Peptide metabolism in Lelliottia amnigena
Subsystem of Lelliottia_amnigena_S18_bc18_testmultiplegenomes (TheMEMOLab/SalmonMicrobialGenomeAtlas_SMGA), a genome-scale metabolic model of Lelliottia amnigena. It holds 18 reactions and 8 genes.

1. Hydrolysis of L-alanyl-L-aspartate (ALAASP1c)
   L-alanyl-L-aspartate + H2O ⇌ L-alanine + L-aspartate  (cytosol)
   Genes: (Lelliottia_amnigena_S18_bc18__testmultiplegenomes.RAST.CDS.4501 or Lelliottia_amnigena_S18_bc18__testmultiplegenomes.RAST.CDS.3690) or Lelliottia_amnigena_S18_bc18__testmultiplegenomes.RAST.CDS.4313 or Lelliottia_amnigena_S18_bc18__testmultiplegenomes.RAST.CDS.4448 or (Lelliottia_amnigena_S18_bc18__testmultiplegenomes.RAST.CDS.1426 or Lelliottia_amnigena_S18_bc18__testmultiplegenomes.RAST.CDS.1427 or Lelliottia_amnigena_S18_bc18__testmultiplegenomes.RAST.CDS.2247) or Lelliottia_amnigena_S18_bc18__testmultiplegenomes.RAST.CDS.4313 or Lelliottia_amnigena_S18_bc18__testmultiplegenomes.RAST.CDS.1470

2. Hydrolysis of L-alanyl-L-glutamine (ALAGLN1c)
   L-alanyl-L-glutamine + H2O ⇌ L-alanine + L-glutamine  (cytosol)
   Genes: (Lelliottia_amnigena_S18_bc18__testmultiplegenomes.RAST.CDS.4501 or Lelliottia_amnigena_S18_bc18__testmultiplegenomes.RAST.CDS.3690) or Lelliottia_amnigena_S18_bc18__testmultiplegenomes.RAST.CDS.4313 or Lelliottia_amnigena_S18_bc18__testmultiplegenomes.RAST.CDS.4448 or (Lelliottia_amnigena_S18_bc18__testmultiplegenomes.RAST.CDS.2247 or Lelliottia_amnigena_S18_bc18__testmultiplegenomes.RAST.CDS.1427 or Lelliottia_amnigena_S18_bc18__testmultiplegenomes.RAST.CDS.1426) or Lelliottia_amnigena_S18_bc18__testmultiplegenomes.RAST.CDS.4313 or Lelliottia_amnigena_S18_bc18__testmultiplegenomes.RAST.CDS.1470

3. Hydrolysis of L-alanyl-L-glutamate (ALAGLU1c)
   L-alanyl-L-glutamate + H2O ⇌ L-alanine + L-glutamate  (cytosol)
   Genes: (Lelliottia_amnigena_S18_bc18__testmultiplegenomes.RAST.CDS.3690 or Lelliottia_amnigena_S18_bc18__testmultiplegenomes.RAST.CDS.4501) or Lelliottia_amnigena_S18_bc18__testmultiplegenomes.RAST.CDS.4313 or Lelliottia_amnigena_S18_bc18__testmultiplegenomes.RAST.CDS.4448 or (Lelliottia_amnigena_S18_bc18__testmultiplegenomes.RAST.CDS.2247 or Lelliottia_amnigena_S18_bc18__testmultiplegenomes.RAST.CDS.1426 or Lelliottia_amnigena_S18_bc18__testmultiplegenomes.RAST.CDS.1427) or Lelliottia_amnigena_S18_bc18__testmultiplegenomes.RAST.CDS.4313 or Lelliottia_amnigena_S18_bc18__testmultiplegenomes.RAST.CDS.1470

4. Hydrolysis of L-alanylglycine (ALAGLY1c)
   L-alanylglycine + H2O ⇌ L-alanine + Glycine  (cytosol)
   Genes: (Lelliottia_amnigena_S18_bc18__testmultiplegenomes.RAST.CDS.4501 or Lelliottia_amnigena_S18_bc18__testmultiplegenomes.RAST.CDS.3690) or Lelliottia_amnigena_S18_bc18__testmultiplegenomes.RAST.CDS.4313 or Lelliottia_amnigena_S18_bc18__testmultiplegenomes.RAST.CDS.4448 or (Lelliottia_amnigena_S18_bc18__testmultiplegenomes.RAST.CDS.1427 or Lelliottia_amnigena_S18_bc18__testmultiplegenomes.RAST.CDS.1426 or Lelliottia_amnigena_S18_bc18__testmultiplegenomes.RAST.CDS.2247) or Lelliottia_amnigena_S18_bc18__testmultiplegenomes.RAST.CDS.4313 or Lelliottia_amnigena_S18_bc18__testmultiplegenomes.RAST.CDS.1470

5. Hydrolysis of L-alanyl-L-histidine (ALAHIS1c)
   L-alanyl-L-histidine + H2O ⇌ L-alanine + L-histidine  (cytosol)
   Genes: (Lelliottia_amnigena_S18_bc18__testmultiplegenomes.RAST.CDS.4501 or Lelliottia_amnigena_S18_bc18__testmultiplegenomes.RAST.CDS.3690) or Lelliottia_amnigena_S18_bc18__testmultiplegenomes.RAST.CDS.4313 or Lelliottia_amnigena_S18_bc18__testmultiplegenomes.RAST.CDS.4448 or (Lelliottia_amnigena_S18_bc18__testmultiplegenomes.RAST.CDS.1426 or Lelliottia_amnigena_S18_bc18__testmultiplegenomes.RAST.CDS.1427 or Lelliottia_amnigena_S18_bc18__testmultiplegenomes.RAST.CDS.2247) or Lelliottia_amnigena_S18_bc18__testmultiplegenomes.RAST.CDS.4313 or Lelliottia_amnigena_S18_bc18__testmultiplegenomes.RAST.CDS.1470

6. Hydrolysis of L-alanyl-L-leucine (ALALEU1c)
   L-alanyl-L-leucine + H2O ⇌ L-alanine + L-leucine  (cytosol)
   Genes: (Lelliottia_amnigena_S18_bc18__testmultiplegenomes.RAST.CDS.3690 or Lelliottia_amnigena_S18_bc18__testmultiplegenomes.RAST.CDS.4501) or Lelliottia_amnigena_S18_bc18__testmultiplegenomes.RAST.CDS.4313 or Lelliottia_amnigena_S18_bc18__testmultiplegenomes.RAST.CDS.4448 or (Lelliottia_amnigena_S18_bc18__testmultiplegenomes.RAST.CDS.1426 or Lelliottia_amnigena_S18_bc18__testmultiplegenomes.RAST.CDS.1427 or Lelliottia_amnigena_S18_bc18__testmultiplegenomes.RAST.CDS.2247) or Lelliottia_amnigena_S18_bc18__testmultiplegenomes.RAST.CDS.4313 or Lelliottia_amnigena_S18_bc18__testmultiplegenomes.RAST.CDS.1470

7. Hydrolysis of L-alanyl-L-threonine (ALATHR1c)
   L-alanyl-L-threonine + H2O ⇌ L-alanine + L-threonine  (cytosol)
   Genes: (Lelliottia_amnigena_S18_bc18__testmultiplegenomes.RAST.CDS.3690 or Lelliottia_amnigena_S18_bc18__testmultiplegenomes.RAST.CDS.4501) or Lelliottia_amnigena_S18_bc18__testmultiplegenomes.RAST.CDS.4313 or Lelliottia_amnigena_S18_bc18__testmultiplegenomes.RAST.CDS.4448 or (Lelliottia_amnigena_S18_bc18__testmultiplegenomes.RAST.CDS.1426 or Lelliottia_amnigena_S18_bc18__testmultiplegenomes.RAST.CDS.1427 or Lelliottia_amnigena_S18_bc18__testmultiplegenomes.RAST.CDS.2247) or Lelliottia_amnigena_S18_bc18__testmultiplegenomes.RAST.CDS.4313 or Lelliottia_amnigena_S18_bc18__testmultiplegenomes.RAST.CDS.1470

8. Hydrolysis of L-methionyl-L-alanine (METALA1c)
   H2O + L-methionyl-L-alanine ⇌ L-alanine + L-methionine  (cytosol)
   Genes: (Lelliottia_amnigena_S18_bc18__testmultiplegenomes.RAST.CDS.4501 or Lelliottia_amnigena_S18_bc18__testmultiplegenomes.RAST.CDS.3690) or Lelliottia_amnigena_S18_bc18__testmultiplegenomes.RAST.CDS.4313 or Lelliottia_amnigena_S18_bc18__testmultiplegenomes.RAST.CDS.4448 or (Lelliottia_amnigena_S18_bc18__testmultiplegenomes.RAST.CDS.1427 or Lelliottia_amnigena_S18_bc18__testmultiplegenomes.RAST.CDS.1426 or Lelliottia_amnigena_S18_bc18__testmultiplegenomes.RAST.CDS.2247) or Lelliottia_amnigena_S18_bc18__testmultiplegenomes.RAST.CDS.4313 or Lelliottia_amnigena_S18_bc18__testmultiplegenomes.RAST.CDS.1470

9. Hydrolysis of Glycyl-L-methionine (GLYMET1c)
   Glycyl-L-methionine + H2O ⇌ Glycine + L-methionine  (cytosol)
   Genes: (Lelliottia_amnigena_S18_bc18__testmultiplegenomes.RAST.CDS.4501 or Lelliottia_amnigena_S18_bc18__testmultiplegenomes.RAST.CDS.3690) or Lelliottia_amnigena_S18_bc18__testmultiplegenomes.RAST.CDS.4313 or Lelliottia_amnigena_S18_bc18__testmultiplegenomes.RAST.CDS.4448 or (Lelliottia_amnigena_S18_bc18__testmultiplegenomes.RAST.CDS.1427 or Lelliottia_amnigena_S18_bc18__testmultiplegenomes.RAST.CDS.1426 or Lelliottia_amnigena_S18_bc18__testmultiplegenomes.RAST.CDS.2247) or Lelliottia_amnigena_S18_bc18__testmultiplegenomes.RAST.CDS.4313 or Lelliottia_amnigena_S18_bc18__testmultiplegenomes.RAST.CDS.1470

10. Hydrolysis of Glycyl-L-asparagine (GLYASN1c)
   Glycyl-L-asparagine + H2O ⇌ L-asparagine + Glycine  (cytosol)
   Genes: (Lelliottia_amnigena_S18_bc18__testmultiplegenomes.RAST.CDS.4501 or Lelliottia_amnigena_S18_bc18__testmultiplegenomes.RAST.CDS.3690) or Lelliottia_amnigena_S18_bc18__testmultiplegenomes.RAST.CDS.4313 or Lelliottia_amnigena_S18_bc18__testmultiplegenomes.RAST.CDS.4448 or (Lelliottia_amnigena_S18_bc18__testmultiplegenomes.RAST.CDS.1426 or Lelliottia_amnigena_S18_bc18__testmultiplegenomes.RAST.CDS.1427 or Lelliottia_amnigena_S18_bc18__testmultiplegenomes.RAST.CDS.2247) or Lelliottia_amnigena_S18_bc18__testmultiplegenomes.RAST.CDS.4313 or Lelliottia_amnigena_S18_bc18__testmultiplegenomes.RAST.CDS.1470

11. Hydrolysis of Glycyl-L-aspartate (GLYASP1c)
   Glycyl-L-aspartate + H2O ⇌ L-aspartate + Glycine  (cytosol)
   Genes: (Lelliottia_amnigena_S18_bc18__testmultiplegenomes.RAST.CDS.4501 or Lelliottia_amnigena_S18_bc18__testmultiplegenomes.RAST.CDS.3690) or Lelliottia_amnigena_S18_bc18__testmultiplegenomes.RAST.CDS.4313 or Lelliottia_amnigena_S18_bc18__testmultiplegenomes.RAST.CDS.4448 or (Lelliottia_amnigena_S18_bc18__testmultiplegenomes.RAST.CDS.2247 or Lelliottia_amnigena_S18_bc18__testmultiplegenomes.RAST.CDS.1426 or Lelliottia_amnigena_S18_bc18__testmultiplegenomes.RAST.CDS.1427) or Lelliottia_amnigena_S18_bc18__testmultiplegenomes.RAST.CDS.4313 or Lelliottia_amnigena_S18_bc18__testmultiplegenomes.RAST.CDS.1470

12. Hydrolysis of Glycyl-L-glutamine (GLYGLN1c)
   Glycyl-L-glutamine + H2O ⇌ L-glutamine + Glycine  (cytosol)
   Genes: (Lelliottia_amnigena_S18_bc18__testmultiplegenomes.RAST.CDS.4501 or Lelliottia_amnigena_S18_bc18__testmultiplegenomes.RAST.CDS.3690) or Lelliottia_amnigena_S18_bc18__testmultiplegenomes.RAST.CDS.4313 or Lelliottia_amnigena_S18_bc18__testmultiplegenomes.RAST.CDS.4448 or (Lelliottia_amnigena_S18_bc18__testmultiplegenomes.RAST.CDS.1427 or Lelliottia_amnigena_S18_bc18__testmultiplegenomes.RAST.CDS.1426 or Lelliottia_amnigena_S18_bc18__testmultiplegenomes.RAST.CDS.2247) or Lelliottia_amnigena_S18_bc18__testmultiplegenomes.RAST.CDS.4313 or Lelliottia_amnigena_S18_bc18__testmultiplegenomes.RAST.CDS.1470

13. Hydrolysis of Glycyl-L-glutamate (GLYGLU1c)
   Glycyl-L-glutamate + H2O ⇌ L-glutamate + Glycine  (cytosol)
   Genes: (Lelliottia_amnigena_S18_bc18__testmultiplegenomes.RAST.CDS.3690 or Lelliottia_amnigena_S18_bc18__testmultiplegenomes.RAST.CDS.4501) or Lelliottia_amnigena_S18_bc18__testmultiplegenomes.RAST.CDS.4313 or Lelliottia_amnigena_S18_bc18__testmultiplegenomes.RAST.CDS.4448 or (Lelliottia_amnigena_S18_bc18__testmultiplegenomes.RAST.CDS.1426 or Lelliottia_amnigena_S18_bc18__testmultiplegenomes.RAST.CDS.1427 or Lelliottia_amnigena_S18_bc18__testmultiplegenomes.RAST.CDS.2247) or Lelliottia_amnigena_S18_bc18__testmultiplegenomes.RAST.CDS.4313 or Lelliottia_amnigena_S18_bc18__testmultiplegenomes.RAST.CDS.1470

14. Hydrolysis of Glycylleucine (GLYLEUHYDROc), EC 3.4.11.2
   Glycylleucine + H2O ⇌ Glycine + L-leucine  (cytosol)
   Genes: (Lelliottia_amnigena_S18_bc18__testmultiplegenomes.RAST.CDS.4501 or Lelliottia_amnigena_S18_bc18__testmultiplegenomes.RAST.CDS.3690) or Lelliottia_amnigena_S18_bc18__testmultiplegenomes.RAST.CDS.4313 or Lelliottia_amnigena_S18_bc18__testmultiplegenomes.RAST.CDS.4448 or (Lelliottia_amnigena_S18_bc18__testmultiplegenomes.RAST.CDS.1426 or Lelliottia_amnigena_S18_bc18__testmultiplegenomes.RAST.CDS.1427 or Lelliottia_amnigena_S18_bc18__testmultiplegenomes.RAST.CDS.2247) or Lelliottia_amnigena_S18_bc18__testmultiplegenomes.RAST.CDS.4313 or Lelliottia_amnigena_S18_bc18__testmultiplegenomes.RAST.CDS.1470

15. Hydrolysis of Glycylphenylalanine (GLYPHEHYc), EC 3.4.11.2, 3.4.13
   Glycylphenylalanine + H2O ⇌ Glycine + L-phenylalanine  (cytosol)
   Genes: (Lelliottia_amnigena_S18_bc18__testmultiplegenomes.RAST.CDS.3690 or Lelliottia_amnigena_S18_bc18__testmultiplegenomes.RAST.CDS.4501) or Lelliottia_amnigena_S18_bc18__testmultiplegenomes.RAST.CDS.4313 or Lelliottia_amnigena_S18_bc18__testmultiplegenomes.RAST.CDS.4448 or (Lelliottia_amnigena_S18_bc18__testmultiplegenomes.RAST.CDS.1427 or Lelliottia_amnigena_S18_bc18__testmultiplegenomes.RAST.CDS.1426 or Lelliottia_amnigena_S18_bc18__testmultiplegenomes.RAST.CDS.2247) or Lelliottia_amnigena_S18_bc18__testmultiplegenomes.RAST.CDS.4313 or Lelliottia_amnigena_S18_bc18__testmultiplegenomes.RAST.CDS.1470

16. Hydrolysis of Prolylglycine (GLYPROPRO1c), EC 3.4.13.18
   Glycylproline + H2O ⇌ Glycine + L-proline  (cytosol)
   Genes: (Lelliottia_amnigena_S18_bc18__testmultiplegenomes.RAST.CDS.3690 or Lelliottia_amnigena_S18_bc18__testmultiplegenomes.RAST.CDS.4501) or Lelliottia_amnigena_S18_bc18__testmultiplegenomes.RAST.CDS.4313 or Lelliottia_amnigena_S18_bc18__testmultiplegenomes.RAST.CDS.4448 or (Lelliottia_amnigena_S18_bc18__testmultiplegenomes.RAST.CDS.2247 or Lelliottia_amnigena_S18_bc18__testmultiplegenomes.RAST.CDS.1426 or Lelliottia_amnigena_S18_bc18__testmultiplegenomes.RAST.CDS.1427) or Lelliottia_amnigena_S18_bc18__testmultiplegenomes.RAST.CDS.4313 or Lelliottia_amnigena_S18_bc18__testmultiplegenomes.RAST.CDS.1470

17. Hydrolysis of Glycyl-L-tyrosine (GLYTYR1c)
   Glycyl-L-tyrosine + H2O ⇌ Glycine + L-tyrosine  (cytosol)
   Genes: (Lelliottia_amnigena_S18_bc18__testmultiplegenomes.RAST.CDS.3690 or Lelliottia_amnigena_S18_bc18__testmultiplegenomes.RAST.CDS.4501) or Lelliottia_amnigena_S18_bc18__testmultiplegenomes.RAST.CDS.4313 or Lelliottia_amnigena_S18_bc18__testmultiplegenomes.RAST.CDS.4448 or (Lelliottia_amnigena_S18_bc18__testmultiplegenomes.RAST.CDS.1427 or Lelliottia_amnigena_S18_bc18__testmultiplegenomes.RAST.CDS.1426 or Lelliottia_amnigena_S18_bc18__testmultiplegenomes.RAST.CDS.2247) or Lelliottia_amnigena_S18_bc18__testmultiplegenomes.RAST.CDS.4313 or Lelliottia_amnigena_S18_bc18__testmultiplegenomes.RAST.CDS.1470

18. Gly-Cys aminopeptidase (AMPTASEGC)
   Gly-Cys + H2O → L-cysteine + Glycine  (cytosol)
   Genes: (Lelliottia_amnigena_S18_bc18__testmultiplegenomes.RAST.CDS.3690 or Lelliottia_amnigena_S18_bc18__testmultiplegenomes.RAST.CDS.4501) or Lelliottia_amnigena_S18_bc18__testmultiplegenomes.RAST.CDS.4313 or Lelliottia_amnigena_S18_bc18__testmultiplegenomes.RAST.CDS.4448 or (Lelliottia_amnigena_S18_bc18__testmultiplegenomes.RAST.CDS.1427 or Lelliottia_amnigena_S18_bc18__testmultiplegenomes.RAST.CDS.1426 or Lelliottia_amnigena_S18_bc18__testmultiplegenomes.RAST.CDS.2247) or Lelliottia_amnigena_S18_bc18__testmultiplegenomes.RAST.CDS.4313 or Lelliottia_amnigena_S18_bc18__testmultiplegenomes.RAST.CDS.1470